# Acarbose and validamycin biosynthesis - Pseudomonadaceae bacterium T75
KEGG pathway pbau00525
Organism: Pseudomonadaceae bacterium T75 (Prokaryotes > Bacteria > other Gammaproteobacteria > unclassified Pseudomonadaceae)
Projected from a reference pathway through KEGG orthologs, so not all of it need apply to this organism.
Class: Metabolism > Biosynthesis of other secondary metabolites

[Reactions]
  D-Glucose 1-phosphate => dTDP-glucose. dTTP + D-Glucose 1-phosphate <=> Diphosphate + dTDP-glucose (R02328, EC 2.7.7.24). Catalysed by glucose-1-phosphate thymidylyltransferase: rfbA (OS670_00885), rfbA (OS670_12040).
  dTDP-glucose => dTDP-4-oxo-6-deoxy-D-glucose. dTDP-glucose <=> dTDP-4-oxo-6-deoxy-D-glucose + H2O (R06513, EC 4.2.1.46). Catalysed by dTDP-glucose 4,6-dehydratase: rfbB (OS670_00880), rfbB (OS670_12035).

[Compounds on the reference map, across all species]
D-Glucose 1-phosphate; dTDP-glucose; dTDP-4-amino-4,6-dideoxy-D-glucose; Acarbose; dTDP-4-oxo-6-deoxy-D-glucose; Validamycin A; 2-epi-5-epi-Valiolone; 2-epi-5-epi-Valiolone 7-phosphate; 5-epi-Valiolone 7-phosphate; 5-epi-Valiolone; 2-Keto-5-epi-valiolone; Valienone; Valienone 7-phosphate; Salbostatin; Cetoniacytone A; Validoxylamine A; alpha-D-Sedoheptulopyranose 7-phosphate; Acarbose 7IV-phosphate; 5-epi-Valiolol 7-phosphate; 1-epi-Valienol 7-phosphate; 1,7-Diphospho-1-epi-valienol; NDP-1-epi-valienol 7-phosphate; dTDP-acarviose-7-phosphate; 1-epi-Valienol 1-phosphate; NDP-1-epi-valienol; Salbostatin 6'-phosphate; Validamine 7-phosphate; Validone 7-phosphate; Validoxylamine A 7'-phosphate; 2-Amino-5-epi-valiolone; 2-Aminovalienone; Cetoniacytone B; Validamycin B; Valienol 1-phosphate; GDP-valienol; Valienol 7-phosphate

[Related pathways]
  Pentose phosphate pathway; Amino sugar and nucleotide sugar metabolism
